One subsystem of Gut microbiome atlas model msp_1371, a genome-scale metabolic model of unclassified Muribaculaceae (metagenomic species pangenome msp_1371): 5 reactions.
The model file names no subsystems; reactions are grouped by the subsystem or pathway that their identifiers have in BiGG, VMH, KEGG or MetaCyc, so a group may be only a fragment of its pathway.

1. gamma-Amino-gamma-cyanobutanoate aminohydrolase, EC 3.5.5.1
   NH3 + L-Glutamate => 2 H2O + H+ + 4-Amino-4-cyanobutanoic acid  (cytosol)

2. amygdalin beta-glucosidase, EC 3.2.1.117
   H2O + (R)-Amygdalin => D-Glucose + (R)-Prunasin  (cytosol)

3. (R)-Prunasin beta-D-glucohydrolase, EC 3.2.1.118
   H2O + (R)-Prunasin => D-Glucose + Mandelonitrile  (cytosol)

4. alpha-Aminopropiononitrile aminohydrolase, EC 3.5.5.1
   NH3 + Alanine => 2 H2O + H+ + alpha-Aminopropiononitrile  (cytosol)

5. nitrilase, EC 3.5.5.1
   NH3 + L-Alanine => 2 H2O + H+ + alpha-Aminopropiononitrile  (cytosol)

Subsystem: Cyanoamino acid metabolism